Organism: Gracilibacillus thailandensis. Proteins placed by automatic annotation (unreviewed entries).

Sub-pathway: CTP from cytidine
Step 1 of 3: uridine/cytidine kinase (EC 2.7.1.48). Genes: udk (GH885_08115, A0A6N7QW22)
  uridine + ATP = UMP + ADP + H(+) [RHEA:16825]
  cytidine + ATP = CMP + ADP + H(+) [RHEA:24674]

Pathway: CTP biosynthesis via salvage pathway (pyrimidine metabolism) in Gracilibacillus thailandensis.
